Entner-Doudoroff pathway in Kosakonia arachidis

Class: Carbohydrate metabolism. Proteins placed by automatic annotation (unreviewed entries).

Member: phosphogluconate dehydratase (EC 4.2.1.12). Genes: edd (SAMN05192562_104524, A0A1I7D8H9)
  6-phospho-D-gluconate = 2-dehydro-3-deoxy-6-phospho-D-gluconate + H2O [RHEA:17277]
